Urea cycle in Paramagnetospirillum marisnigri

Class: Nitrogen metabolism. Proteins placed by automatic annotation (unreviewed entries).

Sub-pathway: L-ornithine and urea from L-arginine
Step 1 of 1: arginase (EC 3.5.3.1). Genes: A6A04_08810 (A0A178M602)
  L-arginine + H2O = urea + L-ornithine [RHEA:20569]
